Menaquinone biosynthesis in Paenarthrobacter aurescens

Class: Quinol/quinone metabolism. Proteins placed by automatic annotation (unreviewed entries).

Sub-pathway: menaquinol from 1,4-dihydroxy-2-naphthoate
Step 1 of 2: 1,4-dihydroxy-2-naphthoate polyprenyltransferase (EC 2.5.1.74). Genes: menA (AAU01_04380, A0A4Y3N8T6)
  an all-trans-polyprenyl diphosphate + 1,4-dihydroxy-2-naphthoate + H(+) = a 2-demethylmenaquinol + CO2 + diphosphate [RHEA:26478]
Step 2 of 2: demethylmenaquinone methyltransferase (EC 2.1.1.163). Genes: menG (AAU01_08210, A0A4Y3NFY5)
  a 2-demethylmenaquinol + S-adenosyl-L-methionine = a menaquinol + S-adenosyl-L-homocysteine + H(+) [RHEA:42640]

Not placed at a step:
Member: o-succinylbenzoate synthase (EC 4.2.1.113). Genes: menC (AAU01_39270, A0A4Y3NHF8)
  (1R,6R)-6-hydroxy-2-succinyl-cyclohexa-2,4-diene-1-carboxylate = 2-succinylbenzoate + H2O [RHEA:10196]
Member: 2-succinyl-5-enolpyruvyl-6-hydroxy-3-cyclohexene-1-carboxylic-acid synthase (EC 2.2.1.9). Genes: menD (AAU01_39250, A0A4Y3NH51)
  isochorismate + 2-oxoglutarate + H(+) = 5-enolpyruvoyl-6-hydroxy-2-succinyl-cyclohex-3-ene-1-carboxylate + CO2 [RHEA:25593]
Member: 1,4-dihydroxy-2-naphthoyl-CoA synthase (EC 4.1.3.36). Genes: menB (AAU01_04400, A0A4Y3NBC2)
  2-succinylbenzoyl-CoA + H(+) = 1,4-dihydroxy-2-naphthoyl-CoA + H2O [RHEA:26562]
